MapMan bin: Secondary metabolism > phenolics > flavonoid biosynthesis > dihydroflavonols > flavanone 3-hydroxylase
Species: Dioscorea dumetorum
Database: MapMan bin assignment (PLAZA 5.0)
Identifier: 9.2.2.5.3
Parent bin: Secondary metabolism > phenolics > flavonoid biosynthesis > dihydroflavonols

Genes assigned to this bin (1):
- DDU689G0445
